RNA processing > mRNA sequestration > mRNA-binding regulatory factor (TZF)
Chara braunii, MapMan bin assignment (PLAZA 5.0)

Identifier: 16.8.2
Parent bin: RNA processing > mRNA sequestration

Genes assigned to this bin (1):
- CBR_g84897
